Folate biosynthesis in Aurantimonas HBX-1

Genome GCF_021391535.1 (Alphaproteobacteria); 6 of 9 orthologous groups present.

- FolE, GTP cyclohydrolase I (COG0302; EC 3.5.4.16): LXB15_RS09700 (WP_233953116.1, 206 aa)
- FolB, Dihydroneopterin aldolase (COG1539; EC 4.1.2.25): LXB15_RS00905 (WP_233950427.1, 355 aa)
- FolK, 7,8-dihydro-6-hydroxymethylpterin-pyrophosphokinase (COG0801; EC 2.7.6.3): LXB15_RS07705 (WP_255696790.1, 172 aa)
- FolP, Dihydropteroate synthase (COG0294; EC 2.5.1.15): LXB15_RS07700 (WP_233952160.1, 286 aa)
- FolC, Folylpolyglutamate synthase/Dihydrofolate synthase (COG0285; EC 6.3.2.12;EC 6.3.2.17): LXB15_RS18620 (WP_233949856.1, 444 aa)
- FolA, Dihydrofolate reductase (COG0262; EC 1.5.1.3): LXB15_RS12165 (WP_255696593.1, 186 aa), LXB15_RS17510 (WP_233949661.1, 139 aa)
Not found in this genome: FolE2 (COG1469), NIF3 (COG0327), PhoA (COG1785)
